Isoquinoline alkaloid biosynthesis in Leishmania mexicana (strain MHOM/GT/2001/U1103)
Subsystem of Path2Models BMID000000142784, a genome-scale metabolic model of Leishmania mexicana (strain MHOM/GT/2001/U1103). It holds 2 reactions and 3 genes.
The model assigns no subsystems; reactions are grouped by the KEGG pathway of their KEGG reaction, so a group may be only a fragment of its pathway. Arrows are two-way because the pipeline did not curate directions.

1. L-tyrosine:2-oxoglutarate aminotransferase (MNXR32524_i), EC 2.6.1.1, 2.6.1.5, 2.6.1.57, 2.6.1.9
   2-oxoglutarate + L-tyrosine zwitterion <=> 3-(4-hydroxyphenyl)pyruvate + L-glutamate  (intracellular)
   Genes: LMXM_36_2360 or LMXM_24_0370 or LMXM_34_0820
   KEGG R00734

2. L-Tyrosine:oxygen oxidoreductase (deaminating) (MNXR14134_i), EC 1.4.3.2
   H(+) + H2O + dioxygen + L-tyrosine zwitterion <=> H(+) + NH4(+) + 3-(4-hydroxyphenyl)pyruvate + hydrogen peroxide  (intracellular)
   Genes: LMXM_24_0370 or LMXM_34_0820 or LMXM_36_2360
   KEGG R00729

Genes: LMXM_36_2360, LMXM_24_0370, LMXM_34_0820